CIBAR1
Organism: Homo sapiens
Evidence: text mining, prediction, high-throughput screens or automatic expansion of pathway diagrams; not curated as such by hand
Identifier: A1XBS5
Protein name: CBY1-interacting BAR domain-containing protein 1

Text-mined or predicted regulation:
- Transcription factors without a cited paper, each regulates transcription of CIBAR1: CTCF, E2F4, EGR1, ESR1, FOXA1, HNF4A, RUNX1, STAT1, TFAP2C [PAZAR, DoRothEA confidence D]